KBase model GCF_000015005.1: Phenylalanine metabolism
Organism: Mycolicibacterium smegmatis MC2 155
11 reactions and 24 genes.
The model file names no subsystems; reactions are grouped by the subsystem or pathway that their identifiers have in BiGG, VMH, KEGG or MetaCyc, so a group may be only a fragment of its pathway.

- H2O + H+ + 2-Phenylacetamide ⇌ NH3 + PACT in the cytosol. 2-phenylacetamide amidohydrolase (EC 3.5.1.4), encoded by MSMEG_2988 and MSMEG_0924 and MSMEG_0571 and MSMEG_5655 and MSMEG_0566.
- NAD + CoA + Acetaldehyde ⇌ NADH + Acetyl-CoA + H+ in the cytosol. acetaldehyde:NAD+ oxidoreductase (CoA-acetylating) (EC 1.2.1.10), encoded by MSMEG_0276.
- NADH + O2 + H+ + Melilotate → H2O + NAD + 2,3-Dihydroxyphenylpropanoate in the cytosol. 3-(2-hydroxyphenyl)propanoate,NADH2:oxygen oxidoreductase(3-hydroxylating) (EC 1.14.13.4), encoded by MSMEG_4866.
- L-Phenylalanine + H+ → CO2 + Phenethylamine in the cytosol. L-phenylalanine carboxy-lyase (phenylethylamine-forming) (EC 4.1.1.28, 4.1.1.53), encoded by MSMEG_3506.
- NAD + 4 H+ + (3S)-3-Hydroxyadipyl-CoA ⇌ NADH + 3-Oxoadipyl-CoA in the cytosol. (S)-3-hydroxyacyl-CoA:NAD+ oxidoreductase (EC 1.1.1.157, 1.1.1.35), encoded by MSMEG_3005 and MSMEG_4871 and MSMEG_5720 and MSMEG_0912 and MSMEG_0216 and MSMEG_6791 and MSMEG_4115 and MSMEG_4116 and MSMEG_2279.
- Pyruvate + Acetaldehyde ⇌ 4-Hydroxy-2-oxovalerate in the cytosol. 4-hydroxy-2-oxopentanoate pyruvate-lyase (acetaldehyde-forming) (EC 4.1.3.39), encoded by MSMEG_5937 and MSMEG_4150.
- NADH + O2 + H+ + 3-Coumaric acid → H2O + NAD + 2,3-dihydroxicinnamic acid in the cytosol. (2E)-3-(3-hydroxyphenyl)prop-2-enoate,NADH:oxygen oxidoreductase (2-hydroxylating) (EC 1.14.13.127), encoded by MSMEG_4866.
- H2O + Oxopent-4-enoate → 4-Hydroxy-2-oxovalerate in the cytosol. 2-oxopent-4-enoate hydratase (EC 4.2.1.80), encoded by MSMEG_5940.
- NADH + O2 + H+ + Dihydro-3-coumaric acid → H2O + NAD + 2,3-Dihydroxyphenylpropanoate in the cytosol. 3-(3-hydroxyphenyl)propanoate,NADH:oxygen oxidoreductase (2-hydroxylating) (EC 1.14.13.127), encoded by MSMEG_4866.
- 2-Oxoglutarate + L-Phenylalanine ⇌ L-Glutamate + Phenylpyruvate in the cytosol. L-Phenylalanine:2-oxoglutarate aminotransferase (EC 2.6.1.1, 2.6.1.5, 2.6.1.57), encoded by (MSMEG_3206 and MSMEG_6351) or MSMEG_1491.
- O2 + Phenylpyruvate → CO2 + 2-Hydroxyphenylacetate in the cytosol. Phenylpyruvate:oxygen oxidoreductase (hydroxylating,decarboxylating) (EC 1.13.11.27), encoded by MSMEG_2005.

Genes: MSMEG_2988, MSMEG_0924, MSMEG_0571, MSMEG_5655, MSMEG_0566, MSMEG_0276, MSMEG_4866, MSMEG_2005, MSMEG_3506, MSMEG_3005, MSMEG_4871, MSMEG_5720, MSMEG_0912, MSMEG_0216, MSMEG_6791, MSMEG_4115, MSMEG_4116, MSMEG_2279, MSMEG_5937, MSMEG_4150, MSMEG_5940, MSMEG_3206, MSMEG_6351, MSMEG_1491